Cofactor and Prosthetic Group Biosynthesis in Pedobacter suwonensis DSM 18130
Subsystem of EMBL GEMs Pedobacter suwonensis DSM 18130, a genome-scale metabolic model of Pedobacter suwonensis DSM 18130. It holds 116 reactions and 92 genes.
The model file names no subsystems; reactions are grouped by the subsystem or pathway that their identifiers have in BiGG, VMH, KEGG or MetaCyc, so a group may be only a fragment of its pathway.

1. 4-aminobenzoate synthase, EC 4.1.3.38
   4-amino-4-deoxychorismate -> 4-Aminobenzoate + H+ + Pyruvate  (cytosol)
   Genes: WP_090979444.1 or WP_090985216.1

2. Dihydropteroate synthase, EC 2.5.1.15
   4-Aminobenzoate + 6-hydroxymethyl-dihydropterin pyrophosphate -> Dihydropteroate + Diphosphate  (cytosol)
   Genes: WP_090986606.1

3. Dihydrofolate synthase, EC 6.3.2.17
   ATP + Dihydropteroate + L-Glutamate -> ADP + 7,8-Dihydrofolate + H+ + Phosphate  (cytosol)
   Genes: WP_090985326.1

4. Dihydrofolate reductase, EC 1.5.1.3
   7,8-Dihydrofolate + H+ + NADPH <-> NADP+ + 5,6,7,8-Tetrahydrofolate  (cytosol)
   Genes: WP_090987511.1

5. 1-deoxy-D-xylulose 5-phosphate synthase, EC 2.2.1.7
   Glyceraldehyde 3-phosphate + H+ + Pyruvate -> CO2 + 1-deoxy-D-xylulose 5-phosphate  (cytosol)
   Genes: WP_090988336.1

6. 1-deoxy-D-xylulose reductoisomerase, EC 1.1.1.267
   1-deoxy-D-xylulose 5-phosphate + H+ + NADPH -> 2-C-methyl-D-erythritol 4-phosphate + NADP+  (cytosol)
   Genes: WP_090981988.1

7. 2-C-methyl-D-erythritol 4-phosphate cytidylyltransferase, EC 2.7.7.60
   2-C-methyl-D-erythritol 4-phosphate + CTP + H+ -> 4-(cytidine 5'-diphospho)-2-C-methyl-D-erythritol + Diphosphate  (cytosol)
   Genes: WP_090987609.1

8. 4-(cytidine 5'-diphospho)-2-C-methyl-D-erythritol kinase, EC 2.7.1.148
   4-(cytidine 5'-diphospho)-2-C-methyl-D-erythritol + ATP -> 2-phospho-4-(cytidine 5'-diphospho)-2-C-methyl-D-erythritol + ADP + H+  (cytosol)
   Genes: WP_090987507.1

9. 2-C-methyl-D-erythritol 2,4-cyclodiphosphate synthase, EC 4.6.1.12
   2-phospho-4-(cytidine 5'-diphospho)-2-C-methyl-D-erythritol -> 2-C-methyl-D-erythritol 2,4-cyclodiphosphate + CMP  (cytosol)
   Genes: WP_090984368.1

10. Pyridoxine 5'-phosphate synthase
   1-deoxy-D-xylulose 5-phosphate + NAD+ + O-Phospho-4-hydroxy-L-threonine -> CO2 + H+ + 2 H2O + NADH + Pyridoxine 5'-phosphate + Phosphate  (cytosol)
   Genes: WP_090986460.1 or (WP_090986460.1 and WP_090986637.1)

11. Pyridoxine 5'-phosphate oxidase, EC 1.4.3.5
   O2 + Pyridoxine 5'-phosphate -> Hydrogen peroxide + Pyridoxal 5'-phosphate  (cytosol)
   Genes: pdxH [WP_090979566_1]

12. D-alanine transaminase
   D-Alanine + Pyridoxal 5'-phosphate -> Pyridoxamine 5'-phosphate + Pyruvate  (cytosol)
   Genes: WP_090988340.1

13. Hypothetical enyme, EC 3.1.3.74
   H2O + Pyridoxamine 5'-phosphate -> Phosphate + Pyridoxamine  (cytosol)
   Genes: DV942_RS02115 [WP_090979750_1]

14. Pyridoxamine 5'-phosphate oxidase, EC 1.4.3.5
   H2O + O2 + Pyridoxamine 5'-phosphate -> Hydrogen peroxide + Ammonium + Pyridoxal 5'-phosphate  (cytosol)
   Genes: pdxH [WP_090979566_1]

15. Alanine transaminase
   L-Alanine + Pyridoxal 5'-phosphate -> Pyridoxamine 5'-phosphate + Pyruvate  (cytosol)
   Genes: WP_090988340.1

16. Pyridoxal 5-phosphate phosphatase, EC 3.1.3.74
   H2O + Pyridoxal 5'-phosphate -> Phosphate + Pyridoxal  (cytosol)
   Genes: DV942_RS02115 [WP_090979750_1]

17. Pyridoxal kinase, EC 2.7.1.35
   ATP + Pyridoxal -> ADP + H+ + Pyridoxal 5'-phosphate  (cytosol)

18. Pyridoxine 5-phosphate phosphatase, EC 3.1.3.74
   H2O + Pyridoxine 5'-phosphate -> Phosphate + Pyridoxine  (cytosol)
   Genes: DV942_RS02115 [WP_090979750_1]

19. Thiazole phosphate synthesis
   ATP + Dehydroglycine + 1-deoxy-D-xylulose 5-phosphate + H+ + IscS with bound sulfur + NADPH -> 4-Methyl-5-(2-phosphoethyl)-thiazole + AMP + CO2 + 2 H2O + IscS sulfur acceptor protein + NADP+ + Diphosphate  (cytosol)

20. Thiamine-phosphate diphosphorylase, EC 2.5.1.3
   2-Methyl-4-amino-5-hydroxymethylpyrimidine diphosphate + 4-Methyl-5-(2-phosphoethyl)-thiazole + H+ -> Diphosphate + Thiamin monophosphate  (cytosol)
   Genes: WP_090981073.1 or WP_090981115.1 or WP_090983333.1

21. Thiamine-phosphate kinase, EC 2.7.4.16
   ATP + Thiamin monophosphate -> ADP + Thiamine diphosphate  (cytosol)
   Genes: WP_090981389.1

22. ISC Cysteine desulfuration
   L-Cysteine + IscS sulfur acceptor protein -> L-Alanine + IscS with bound sulfur  (cytosol)
   Genes: DV942_RS22900 [WP_090987435_1] or DV942_RS20690 [WP_090987539_1]

23. ISC [2Fe-2S] regeneration
   [2Fe-1S] desulfurated iron-sulfur cluster + IscS with bound sulfur + IscU scaffold protein -> 4 H+ + IscS sulfur acceptor protein + IscU with bound [2Fe-2S] cluster  (cytosol)
   Genes: iscU [WP_039476200_1] and DV942_RS22900 [WP_090987435_1]

24. ISC [2Fe-2S] Synthesis II
   FADH2 + 2 Fe2+ + 2 IscS with bound sulfur + IscU with bound [2Fe-2S] cluster -> FAD + 6 H+ + 2 IscS sulfur acceptor protein + IscU with two bound [2Fe-2S] clusters  (cytosol)

25. ISC [4Fe-4S] Reduction
   FADH2 + 2 H+ + IscU with two bound [2Fe-2S] clusters -> FAD + IscU with bound [4Fe-4S] cluster  (cytosol)
   Genes: iscU [WP_039476200_1]

26. ISC [4Fe-4S] Transfer
   4 H+ + IscU with bound [4Fe-4S] cluster -> [4Fe-4S] iron-sulfur cluster + IscU scaffold protein  (cytosol)
   Genes: iscU [WP_039476200_1] and DV942_RS22890 [WP_090987437_1]

27. Lipoate synthase
   [4Fe-4S] iron-sulfur cluster + 2 S-Adenosyl-L-methionine + H+ + NAD+ + Octanoate (protein bound) -> [2Fe-2S] iron-sulfur cluster + 2 5'-Deoxyadenosine + 2 Fe2+ + Lipoate (protein bound) + 2 L-Methionine + NADH  (cytosol)
   Genes: lipA [WP_090988144_1]

28. Biotin synthase
   [2Fe-2S] iron-sulfur cluster + S-Adenosyl-L-methionine + Dethiobiotin -> [2Fe-1S] desulfurated iron-sulfur cluster + Biotin + 5'-Deoxyadenosine + H+ + L-Methionine  (cytosol)
   Genes: WP_090978861.1

29. Biotin synthase, EC 2.8.1.6
   Dethiobiotin + 2 Sulfur <-> Biotin + Hydrogen sulfide  (cytosol)

30. 5'-deoxyadenosine nuclosidase
   5'-Deoxyadenosine + H2O -> 5'-deoxyribose + Adenine  (cytosol)

31. Ferrochelatase, EC 4.99.1.1
   Fe2+ + Protoporphyrin -> 2 H+ + Protoheme  (cytosol)
   Genes: hemH [WP_090986564_1]

32. Sirohydrochlorin ferrochelatase, EC 4.99.1.4
   Fe2+ + Sirohydrochlorin -> 3 H+ + Siroheme  (cytosol)
   Genes: WP_090982099.1 or WP_090982101.1

33. ISC [2Fe-2S] Transfer
   4 H+ + IscU with bound [2Fe-2S] cluster -> [2Fe-2S] iron-sulfur cluster + IscU scaffold protein  (cytosol)
   Genes: iscU [WP_039476200_1] and DV942_RS22890 [WP_090987437_1]

34. 4-amino-2-methyl-5-phosphomethylpyrimidine synthetase
   5-amino-1-(5-phospho-D-ribosyl)imidazole + H2O -> 4-Amino-2-methyl-5-phosphomethylpyrimidine + 2 Formate + 4 H+  (cytosol)
   Genes: WP_090981111.1

35. Phosphomethylpyrimidine kinase, EC 2.7.4.7
   4-Amino-2-methyl-5-phosphomethylpyrimidine + ATP -> 2-Methyl-4-amino-5-hydroxymethylpyrimidine diphosphate + ADP  (cytosol)
   Genes: WP_090983333.1

36. 4-amino-2-methyl-5-phosphomethylpyrimidine synthetase
   5-amino-1-(5-phospho-D-ribosyl)imidazole + H2O + NAD+ -> 4-Amino-2-methyl-5-phosphomethylpyrimidine + 2 Formate + 3 H+ + NADH  (cytosol)
   Genes: WP_090981111.1

37. L-aspartate oxidase
   L-Aspartate + Ubiquinone-8 -> H+ + Iminoaspartate + Ubiquinol-8  (cytosol)
   Genes: WP_090981391.1

38. Quinolinate synthase, EC 2.5.1.72
   Dihydroxyacetone phosphate + Iminoaspartate -> 2 H2O + Phosphate + Quinolinate  (cytosol)
   Genes: nadA [WP_090981453_1]

39. Nicotinate-nucleotide diphosphorylase (carboxylating), EC 2.4.2.19
   2 H+ + 5-Phospho-alpha-D-ribose 1-diphosphate + Quinolinate -> CO2 + Nicotinate D-ribonucleotide + Diphosphate  (cytosol)
   Genes: WP_090985252.1

40. L-aspartate oxidase
   L-Aspartate + Menaquinone 8 -> H+ + Iminoaspartate + Menaquinol 8  (cytosol)
   Genes: WP_090981391.1

41. L-aspartate oxidase, EC 1.5.99
   L-Aspartate + Fumarate -> H+ + Iminoaspartate + Succinate  (cytosol)
   Genes: WP_090981391.1

42. L-aspartate oxidase, EC 1.4.3.16
   L-Aspartate + O2 -> H+ + Hydrogen peroxide + Iminoaspartate  (cytosol)
   Genes: WP_090981391.1

43. Biotin synthase (ala-L producing)
   L-Cysteine + Dethiobiotin -> L-Alanine + Biotin + 2 H+  (cytosol)
   Genes: WP_090978861.1

44. Biotin synthase, EC 2.8.1.6
   S-Adenosyl-L-methionine + Dethiobiotin + Sulfur -> Biotin + 5'-Deoxyadenosine + H+ + L-Methionine  (cytosol)
   Genes: WP_090978861.1

45. 3,4-Dihydroxy-2-butanone-4-phosphate synthase, EC 4.1.99.12
   D-Ribulose 5-phosphate -> 3,4-dihydroxy-2-butanone 4-phosphate + Formate + H+  (cytosol)
   Genes: DV942_RS17960 [WP_090985683_1]

46. Riboflavin synthase, EC 2.5.1.78
   4-(1-D-Ribitylamino)-5-aminouracil + 3,4-dihydroxy-2-butanone 4-phosphate -> 6,7-Dimethyl-8-(1-D-ribityl)lumazine + 2 H2O + Phosphate  (cytosol)
   Genes: WP_090984093.1 or (WP_090982564.1 and WP_090984093.1)

47. Riboflavin synthase, EC 2.5.1.9
   2 6,7-Dimethyl-8-(1-D-ribityl)lumazine -> 4-(1-D-Ribitylamino)-5-aminouracil + Riboflavin  (cytosol)
   Genes: WP_090982564.1 or WP_090984093.1 or (WP_090982564.1 and WP_090984093.1)

48. Riboflavin kinase, EC 2.7.1.26
   ATP + Riboflavin -> ADP + FMN + H+  (cytosol)
   Genes: WP_090981506.1

49. FMN adenylyltransferase, EC 2.7.7.2
   ATP + FMN + H+ -> FAD + Diphosphate  (cytosol)
   Genes: WP_090981506.1

50. FMN reductase, EC 1.5.1.42
   FMN + H+ + NADH -> Reduced FMN + NAD+  (cytosol)
   Genes: WP_090982900.1 or WP_090983748.1

51. FMN reductase, EC 1.5.1.39
   FMN + H+ + NADPH -> Reduced FMN + NADP+  (cytosol)
   Genes: WP_090982900.1

52. 1,4-dihydroxy-2-napthoyl-CoA synthase
   H+ + O-Succinylbenzoyl-CoA -> 1,4-dihydroxy-2-napthoyl-CoA + H2O  (cytosol)

53. 1,4-dihydroxy-2-napthoyl-CoA thioesterase
   1,4-dihydroxy-2-napthoyl-CoA + H2O -> CoA + 1,4-Dihydroxy-2-naphthoate + H+  (cytosol)
   Genes: WP_090979446.1

54. 1,4-dihydroxy-2-naphthoate octaprenyltransferase, EC 2.5.1.74
   1,4-Dihydroxy-2-naphthoate + H+ + All-trans-Octaprenyl diphosphate -> 2-Demethylmenaquinol 8 + CO2 + Diphosphate  (cytosol)
   Genes: DV942_RS19340 [WP_090986088_1] and WP_090987659.1

55. S-adenosylmethione:2-demthylmenaquinole methyltransferase (menaquinone 8), EC 2.1.1.163
   2-Demethylmenaquinol 8 + S-Adenosyl-L-methionine -> S-Adenosyl-L-homocysteine + H+ + Menaquinol 8  (cytosol)
   Genes: WP_090986232.1

56. 1-hydroxy-2-methyl-2-(E)-butenyl 4-diphosphate reductase (dmpp), EC 1.17.1.2
   H+ + 1-hydroxy-2-methyl-2-(E)-butenyl 4-diphosphate + NADH -> Dimethylallyl diphosphate + H2O + NAD+  (cytosol)
   Genes: WP_090985274.1 or DV942_RS17130 [WP_090986568_1]

57. Dimethylallyltranstransferase, EC 2.5.1.1
   Dimethylallyl diphosphate + Isopentenyl diphosphate -> Geranyl diphosphate + Diphosphate  (cytosol)
   Genes: DV942_RS16840 [WP_090986653_1] or WP_090987347.1

58. Geranyltranstransferase, EC 2.5.1.10
   Geranyl diphosphate + Isopentenyl diphosphate -> Farnesyl diphosphate + Diphosphate  (cytosol)
   Genes: DV942_RS16840 [WP_090986653_1] or WP_090987347.1

59. Octaprenyl pyrophosphate synthase, EC 2.5.1.90
   Farnesyl diphosphate + 5 Isopentenyl diphosphate -> All-trans-Octaprenyl diphosphate + 5 Diphosphate  (cytosol)
   Genes: DV942_RS16840 [WP_090986653_1]

60. Undecaprenyl diphosphate synthase, EC 2.5.1, 2.5.1.31, 2.5.1.
   Farnesyl diphosphate + 8 Isopentenyl diphosphate -> 8 Diphosphate + Undecaprenyl diphosphate  (cytosol)
   Genes: uppS [WP_090986071_1]

61. Isopentenyl-diphosphate D-isomerase, EC 5.3.3.2
   Isopentenyl diphosphate <-> Dimethylallyl diphosphate  (cytosol)
   Genes: idi [WP_090987315_1]

62. Erythrose 4-phosphate dehydrogenase, EC 1.2.1.72
   D-Erythrose 4-phosphate + H2O + NAD+ <-> 4-Phospho-D-erythronate + 2 H+ + NADH  (cytosol)
   Genes: WP_090982467.1 or gap [WP_090982552_1]

63. Erythronate 4-phosphate (4per) dehydrogenase, EC 1.1.1.290
   4-Phospho-D-erythronate + NAD+ <-> H+ + NADH + 2-Oxo-3-hydroxy-4-phosphobutanoate  (cytosol)
   Genes: WP_090984558.1

64. O-Phospho-4-hydroxy-L-threonine:2-oxoglutarate aminotransferase, EC 2.6.1.52
   L-Glutamate + 2-Oxo-3-hydroxy-4-phosphobutanoate <-> 2-Oxoglutarate + O-Phospho-4-hydroxy-L-threonine  (cytosol)
   Genes: WP_090979631.1

65. 4-Hydroxy-L-threonine synthase, EC 4.2.3.1
   H2O + O-Phospho-4-hydroxy-L-threonine -> 4-Hydroxy-L-threonine + Phosphate  (cytosol)
   Genes: WP_090984424.1

66. 4-Hydroxy-L-threonine kinase, EC 2.7.1
   4-Hydroxy-L-threonine + ATP -> ADP + H+ + O-Phospho-4-hydroxy-L-threonine  (cytosol)

67. GDP diphosphokinase, EC 2.7.6.5
   ATP + GDP -> AMP + H+ + Guanosine 3',5'-bis(diphosphate)  (cytosol)
   Genes: WP_090985241.1

68. Guanosine-3',5'-bis(diphosphate) 3'-diphosphatase, EC 3.1.7.2
   H2O + Guanosine 3',5'-bis(diphosphate) -> GDP + Diphosphate  (cytosol)
   Genes: WP_090985202.1

69. Glutathione oxidoreductase, EC 1.8.1.7
   Oxidized glutathione + H+ + NADPH <-> 2 Reduced glutathione + NADP+  (cytosol)

70. Glutathione hydralase (periplasmic), EC 3.4.19, 3.4.19.13
   Reduced glutathione + H2O -> Cys-Gly + L-Glutamate  (periplasm)
   Genes: WP_090986692.1

71. GTP cyclohydrolase I, EC 3.5.4.16
   GTP + H2O -> 2-Amino-4-hydroxy-6-(erythro-1,2,3-trihydroxypropyl)dihydropteridine triphosphate + Formate + H+  (cytosol)
   Genes: folE [WP_090983580_1]

72. Dihydroneopterin triphosphate pyrophosphatase, EC 3.6.1.67
   2-Amino-4-hydroxy-6-(erythro-1,2,3-trihydroxypropyl)dihydropteridine triphosphate + H2O -> Dihydroneopterin monophosphate + H+ + Diphosphate  (cytosol)
   Genes: recQ [WP_090979074_1] or WP_090979496.1 or WP_090984667.1

73. Dihydroneopterin monophosphate dephosphorylase, EC 3.6.1.-
   Dihydroneopterin monophosphate + H2O -> Dihydroneopterin + Phosphate  (cytosol)
   Genes: recQ [WP_090979074_1] or WP_090979496.1

74. Dihydroneopterin aldolase reversible, EC 4.1.2.25
   Dihydroneopterin <-> 6-hydroxymethyl dihydropterin + Glycolaldehyde  (cytosol)
   Genes: fsa [WP_090979190_1]

75. 6-hydroxymethyl-dihydropterin pyrophosphokinase, EC 2.7.6.3
   6-hydroxymethyl dihydropterin + ATP -> 6-hydroxymethyl-dihydropterin pyrophosphate + AMP + H+  (cytosol)
   Genes: WP_090982205.1

76. GTP cyclohydrolase II (25drapp), EC 3.5.4.25
   GTP + 3 H2O -> 2,5-Diamino-6-(ribosylamino)-4-(3H)-pyrimidinone 5'-phosphate + Formate + 2 H+ + Diphosphate  (cytosol)
   Genes: DV942_RS17960 [WP_090985683_1]

77. Diaminohydroxyphosphoribosylaminopryrimidine deaminase (25drapp), EC 3.5.4.26
   2,5-Diamino-6-(ribosylamino)-4-(3H)-pyrimidinone 5'-phosphate + H+ + H2O -> 5-Amino-6-(5'-phosphoribosylamino)uracil + Ammonium  (cytosol)
   Genes: WP_090978894.1

78. 5-amino-6-(5-phosphoribosylamino)uracil reductase, EC 1.1.1.193
   5-Amino-6-(5'-phosphoribosylamino)uracil + H+ + NADPH -> 5-Amino-6-(5'-phosphoribitylamino)uracil + NADP+  (cytosol)
   Genes: WP_090978894.1

79. Pyrimidine phosphatase, EC 3.1.3.-
   5-Amino-6-(5'-phosphoribitylamino)uracil + H2O -> 4-(1-D-Ribitylamino)-5-aminouracil + Phosphate  (cytosol)

80. GTP diphosphokinase, EC 2.7.6.5
   ATP + GTP -> AMP + Guanosine 3'-diphosphate 5'-triphosphate + H+  (cytosol)
   Genes: WP_090985241.1

81. Guanosine 3'-diphosphate 5'-triphosphate 3'-diphosphatase, EC 3.1.7.2
   Guanosine 3'-diphosphate 5'-triphosphate + H2O -> GTP + Diphosphate  (cytosol)
   Genes: WP_090985202.1

82. Hydroxymethylpyrimidine kinase (ATP), EC 2.7.1.49
   4-Amino-5-hydroxymethyl-2-methylpyrimidine + ATP -> 4-Amino-2-methyl-5-phosphomethylpyrimidine + ADP + H+  (cytosol)
   Genes: WP_090983333.1

83. Isochorismate synthase, EC 5.4.4.2
   Chorismate <-> Isochorismate  (cytosol)

84. Isochorismatase, EC 3.3.2.1
   H2O + Isochorismate -> 2,3-Dihydro-2,3-dihydroxybenzoate + Pyruvate  (cytosol)

85. 2,3-dihydro-2,3-dihydroxybenzoate dehydrogenase, EC 1.3.1.28
   2,3-Dihydro-2,3-dihydroxybenzoate + NAD+ <-> 2,3-Dihydroxybenzoate + H+ + NADH  (cytosol)
   Genes: WP_090981568.1

86. 2,3-dihydroxybenzoate adenylate synthase, EC 2.7.7.58
   2,3-Dihydroxybenzoate + ATP + H+ -> (2,3-Dihydroxybenzoyl)adenylate + Diphosphate  (cytosol)

87. Enterochelin synthase
   3 (2,3-Dihydroxybenzoyl)adenylate + 3 L-seryl-AMP -> 6 AMP + Enterochelin + 6 H+  (cytosol)

88. 1-hydroxy-2-methyl-2-(E)-butenyl 4-diphosphate reductase (ipdp), EC 1.17.1.2
   H+ + 1-hydroxy-2-methyl-2-(E)-butenyl 4-diphosphate + NADH -> H2O + Isopentenyl diphosphate + NAD+  (cytosol)
   Genes: WP_090985274.1 or DV942_RS17130 [WP_090986568_1]

89. Lipoyl(octanoyl) transferase
   H+ + Octanoyl-ACP (n-C8:0ACP) -> Acyl carrier protein + Octanoate (protein bound)  (cytosol)
   Genes: WP_090983782.1

90. 3-methyl-2-oxobutanoate hydroxymethyltransferase, EC 2.1.2.11
   3-Methyl-2-oxobutanoate + H2O + 5,10-Methylenetetrahydrofolate -> 2-Dehydropantoate + 5,6,7,8-Tetrahydrofolate  (cytosol)
   Genes: WP_090986131.1

91. 2-dehydropantoate 2-reductase, EC 1.1.1.169
   2-Dehydropantoate + H+ + NADPH -> NADP+ + (R)-Pantoate  (cytosol)
   Genes: WP_090984913.1

92. Pantothenate synthase, EC 6.3.2.1
   Beta-Alanine + ATP + (R)-Pantoate -> AMP + H+ + (R)-Pantothenate + Diphosphate  (cytosol)

93. Pantothenate kinase, EC 2.7.1.33
   ATP + (R)-Pantothenate -> D-4'-Phosphopantothenate + ADP + H+  (cytosol)
   Genes: WP_090980849.1 or WP_090987032.1

94. Phosphopantothenate-cysteine ligase, EC 6.3.2.5
   D-4'-Phosphopantothenate + CTP + L-Cysteine -> N-((R)-4-Phosphopantothenoyl)-L-cysteine + CMP + H+ + Diphosphate  (cytosol)
   Genes: WP_090988300.1

95. Phosphopantothenoylcysteine decarboxylase, EC 4.1.1.36
   N-((R)-4-Phosphopantothenoyl)-L-cysteine + H+ -> CO2 + Pantetheine 4'-phosphate  (cytosol)
   Genes: WP_090988300.1

96. Pantetheine-phosphate adenylyltransferase, EC 2.7.7.3
   ATP + H+ + Pantetheine 4'-phosphate -> Dephospho-CoA + Diphosphate  (cytosol)
   Genes: coaD [WP_090982243_1]

97. Dephospho-CoA kinase, EC 2.7.1.24
   ATP + Dephospho-CoA -> ADP + CoA + H+  (cytosol)
   Genes: WP_090987554.1

98. NAD diphosphatase, EC 3.6.1.9
   H2O + NAD+ -> AMP + 2 H+ + NMN  (cytosol)
   Genes: WP_090982503.1

99. Nicotinamide-nucleotide adenylyltransferase, EC 2.7.7.18
   ATP + H+ + NMN -> NAD+ + Diphosphate  (cytosol)
   Genes: WP_090981076.1 or WP_090984259.1

100. NAD kinase, EC 2.7.1.23
   ATP + NAD+ -> ADP + H+ + NADP+  (cytosol)
   Genes: DV942_RS19380 [WP_090986075_1]

101. NAD synthase (nh3), EC 6.3.1.5
   ATP + Deamino-NAD+ + Ammonium -> AMP + H+ + NAD+ + Diphosphate  (cytosol)
   Genes: WP_090979688.1 or WP_090983015.1

102. Ribosylnicotinamide kinase, EC 2.7.1.22
   ATP + N Ribosylnicotinamide C11H15N2O5 -> ADP + H+ + NMN  (cytosol)
   Genes: WP_090979162.1 or WP_090981076.1

103. (L-seryl)adenylate synthase
   ATP + H+ + L-Serine <-> Diphosphate + L-seryl-AMP  (cytosol)
   Genes: WP_090987586.1

104. Tyrosine lyase, EC 4.1.99.19
   S-Adenosyl-L-methionine + NADPH + L-Tyrosine -> P-Cresol + 5'-Deoxyadenosine + Dehydroglycine + H+ + L-Methionine + NADP+  (cytosol)
   Genes: WP_090981117.1

105. Coproporphyrinogen oxidase (O2 required), EC 1.3.3.3
   Coproporphyrinogen III + 2 H+ + O2 -> 2 CO2 + 2 H2O + Protoporphyrinogen IX  (cytosol)
   Genes: WP_090979926.1 or WP_090983216.1

106. Protoporphyrinogen oxidase (aerobic), EC 1.3.3.4
   1.5 O2 + Protoporphyrinogen IX -> 3 H2O + Protoporphyrin  (cytosol)
   Genes: WP_090978891.1 or WP_090981605.1

107. Oxygen Independent coproporphyrinogen-III oxidase, EC 1.3.99.22
   2 S-Adenosyl-L-methionine + Coproporphyrinogen III -> 2 CO2 + 2 5'-Deoxyadenosine + 2 L-Methionine + Protoporphyrinogen IX  (cytosol)
   Genes: WP_090979498.1

108. Glutamate-1-semialdehyde aminotransferase, EC 5.4.3.8
   L-Glutamate 1-semialdehyde <-> 5-Amino-4-oxopentanoate  (cytosol)
   Genes: WP_090981596.1

109. Porphobilinogen synthase, EC 4.2.1.24
   2 5-Amino-4-oxopentanoate -> H+ + 2 H2O + Porphobilinogen  (cytosol)
   Genes: WP_090981593.1

110. Hydroxymethylbilane synthase, EC 4.3.1.8
   H2O + 4 Porphobilinogen -> Hydroxymethylbilane + 4 Ammonium  (cytosol)
   Genes: WP_090981591.1

111. Uroporphyrinogen-III synthase, EC 4.2.1.75
   Hydroxymethylbilane -> H2O + Uroporphyrinogen III  (cytosol)

112. Uroporphyrinogen methyltransferase, EC 2.1.1.107
   2 S-Adenosyl-L-methionine + Uroporphyrinogen III -> 2 S-Adenosyl-L-homocysteine + Dihydrosirohydrochlorin + H+  (cytosol)
   Genes: WP_090982099.1

113. Sirohydrochlorin dehydrogenase (NAD), EC 1.3.1.76
   Dihydrosirohydrochlorin + NAD+ -> H+ + NADH + Sirohydrochlorin  (cytosol)
   Genes: WP_090982099.1 or WP_090982101.1

114. Uroporphyrinogen decarboxylase (uroporphyrinogen III), EC 4.1.1.37
   4 H+ + Uroporphyrinogen III -> 4 CO2 + Coproporphyrinogen III  (cytosol)
   Genes: WP_090981600.1

115. Glutamyl-tRNA reductase, EC 1.2.1.70
   L-Glutamyl-tRNA(Glu) + H+ + NADPH -> L-Glutamate 1-semialdehyde + NADP+ + TRNA (Glu)  (cytosol)
   Genes: hemA [WP_090981589_1]

116. Glutamyl-tRNA synthetase, EC 6.1.1.24
   ATP + L-Glutamate + TRNA (Glu) -> AMP + L-Glutamyl-tRNA(Glu) + Diphosphate  (cytosol)
   Genes: WP_090983484.1

Genes: WP_090984424.1, WP_090979444.1, WP_090985216.1, WP_090988340.1, WP_090986232.1, WP_090981111.1, WP_090978894.1, WP_090981391.1, WP_090978861.1, WP_090987507.1, WP_090979926.1, WP_090983216.1, WP_090979498.1, DV942_RS17960, WP_090981568.1, WP_090987511.1, WP_090985326.1, DV942_RS19340, WP_090987659.1, WP_090979446.1, fsa, WP_090986606.1, DV942_RS16840, WP_090987347.1, WP_090985274.1, DV942_RS17130, recQ, WP_090979496.1, WP_090984667.1, WP_090987554.1, WP_090984913.1, WP_090981988.1, WP_090988336.1, WP_090982467.1, gap, hemH, WP_090981506.1, WP_090982900.1, WP_090983748.1, WP_090981596.1, WP_090985241.1, WP_090985202.1, hemA, WP_090983484.1, WP_090986692.1, folE, WP_090981591.1, WP_090983333.1, WP_090982205.1, DV942_RS02115, iscU, DV942_RS22900, DV942_RS22890, DV942_RS20690, idi, WP_090983782.1, lipA, WP_090984368.1, WP_090987609.1, WP_090986131.1, WP_090982503.1, DV942_RS19380, WP_090979688.1, WP_090983015.1, WP_090981076.1, WP_090984259.1, WP_090985252.1, WP_090979631.1, pdxH, WP_090986460.1, WP_090986637.1, WP_090984558.1, WP_090980849.1, WP_090987032.1, WP_090981593.1, WP_090988300.1, WP_090978891.1, WP_090981605.1, coaD, nadA, WP_090984093.1, WP_090982564.1, WP_090979162.1, WP_090987586.1, WP_090982099.1, WP_090982101.1, WP_090981389.1, WP_090981073.1, WP_090981115.1, WP_090981117.1, uppS, WP_090981600.1